Protein lipoylation via endogenous pathway in Caenorhabditis elegans

Class: Protein modification. Proteins placed by automatic annotation (unreviewed entries).

Sub-pathway: protein N(6)-(lipoyl)lysine from octanoyl-[acyl-carrier-protein]
Step 1 of 2: lipoyl(octanoyl) transferase (EC 2.3.1.181). Genes: lpl-1 (CELE_ZC410.7, A0A1N7SYX2)
  octanoyl-[ACP] + L-lysyl-[protein] = N(6)-octanoyl-L-lysyl-[protein] + holo-[ACP] + H(+) [RHEA:17665]
